Organism: Hymenobacter coccineus. Proteins placed by automatic annotation (unreviewed entries).

Member: triose-phosphate isomerase (EC 5.3.1.1). Genes: tpiA (BEN49_04895, A0A1G1TKW4)
  D-glyceraldehyde 3-phosphate = dihydroxyacetone phosphate [RHEA:18585]
Member: phosphoenolpyruvate carboxykinase (ATP) (EC 4.1.1.49). Genes: pckA (BEN49_11670, A0A1G1SZM9)
  oxaloacetate + ATP = phosphoenolpyruvate + ADP + CO2 [RHEA:18617]

Pathway: gluconeogenesis (carbohydrate biosynthesis) in Hymenobacter coccineus.
